Coenzyme F0 biosynthesis in Streptomyces cellostaticus

Class: Cofactor biosynthesis. Proteins placed by automatic annotation (unreviewed entries).

Member: 5-amino-6-(D-ribitylamino)uracil--L-tyrosine 4-hydroxyphenyl transferase (EC 2.5.1.147); 7,8-didemethyl-8-hydroxy-5-deazariboflavin synthase (EC 4.3.1.32). Genes: fbiC (AQI88_34395, A0A124HBN9)
  5-amino-6-(D-ribitylamino)uracil + L-tyrosine + S-adenosyl-L-methionine = 5-amino-5-(4-hydroxybenzyl)-6-(D-ribitylimino)-5,6-dihydrouracil + 2-iminoacetate + 5'-deoxyadenosine + L-methionine + H(+) [RHEA:55200]
  5-amino-5-(4-hydroxybenzyl)-6-(D-ribitylimino)-5,6-dihydrouracil + S-adenosyl-L-methionine = 7,8-didemethyl-8-hydroxy-5-deazariboflavin + 5'-deoxyadenosine + L-methionine + NH4(+) + H(+) [RHEA:55204]
